488730.15 (emmamglass/ProbioticsAndWomensHealth): Citrate cycle (TCA cycle)
Organism: Burkholderia arboris
13 reactions and 29 genes.
The model file names no subsystems; reactions are grouped by the subsystem or pathway that their identifiers have in BiGG, VMH, KEGG or MetaCyc, so a group may be only a fragment of its pathway.
Gene identifiers with a prefix, such as bct:GEM_1221, appear to be sequence matches in KEGG and can belong to other species.

1. Fumarate Hydratase (rxn33856_c), EC 4.2.1.2
   L-Malate <-> Fumarate + H2O  (cytosol)
   Genes: bct:GEM_1221 or bur:Bcep18194_A4203 or rpj:N234_35890 or rpj:N234_22605

2. Complex_II (rxn30643_c), EC 1.3.5.1
   Succinate + Q <-> Fumarate + QH2  (cytosol)
   Genes: bstl:BBJ41_32630 or lpx:ASU28_14005 or exf:BFV63_13955 or bsem:WJ12_25085 or lhk:LHK_02418 or caba:SBC2_75270 or dti:Desti_3492 or bur:Bcep18194_B2151 or bcon:NL30_07525

3. Succinate Thiokinase (rxn28991_c), EC 6.2.1.5
   ATP + CoA + Succinate <-> ADP + Phosphate + Succinyl-CoA  (cytosol)
   Genes: bur:Bcep18194_A5975 or bcn:Bcen_2038

4. 2-oxoacid dehydrogenase family protein (rxn31235_c), EC 2.3.1.61
   Succinyl-CoA + Dihydrolipoamide-E <-> S-Succinyldihydrolipoamide-E + CoA  (cytosol)
   Genes: blat:WK25_07450

5. 2-oxoglutarate dehydrogenase E1 component, putative / oxoglutarate decarboxylase, putative / alpha-ketoglutaric dehydrogenase, putative (rxn31243_c), EC 1.2.4.2
   3-Carboxy-1-hydroxypropyl-ThPP + Enzyme N6-(lipoyl)lysine <-> TPP + S-Succinyldihydrolipoamide-E  (cytosol)
   Genes: bac:BamMC406_1430

6. 2-Oxoglutarate Dehydrogenase E1 Component, Putative / Oxoglutarate Decarboxylase, Putative / Alpha-Ketoglutaric Dehydrogenase, Putative (rxn31217_c), EC 1.2.4.2
   2-Oxoglutarate + TPP + H+ -> 3-Carboxy-1-hydroxypropyl-ThPP + CO2  (cytosol)
   Genes: bac:BamMC406_1430

7. Pyruvic Carboxylase (rxn28116_c), EC 6.4.1.1
   ATP + Pyruvate + H2CO3 -> ADP + Phosphate + Oxaloacetate + H+  (cytosol)
   Genes: psez:HME7025_01739 or bstl:BBJ41_38100

8. Citrate Synthase (rxn34204_c), EC 2.3.3.1, 2.3.3.16, 2.3.3.3
   H2O + Acetyl-CoA + Oxaloacetate -> CoA + H+ + Citrate  (cytosol)
   Genes: btz:BTL_4145 or bpyr:ABD05_02720 or bstl:BBJ41_32640

9. Aconitate Hydratase (rxn33231_c), EC 4.2.1.3, 4.2.1.4
   Citrate <-> H2O + cis-Aconitate  (cytosol)
   Genes: bur:Bcep18194_B1125 or bcep:APZ15_19645 or hyf:DTO96_101282 or thac:CSC3H3_16310

10. Aconitate Hydratase, Cytoplasmic, Putative / Citrate Hydro-Lyase/Aconitase, Putative (rxn34304_c), EC 4.2.1.3
   H2O + cis-Aconitate <-> Isocitrate  (cytosol)
   Genes: bur:Bcep18194_B1125 or bcep:APZ15_19645 or hyf:DTO96_101282 or thac:CSC3H3_16310

11. Isocitrate:Nadp+ Oxidoreductase (rxn32171_c), EC 1.1.1.42
   NADP + Isocitrate <-> NADPH + H+ + Oxalosuccinate  (cytosol)
   Genes: bcon:NL30_30865 or bpyr:ABD05_02670

12. IDH (ambiguous) (rxn25051_c), EC 1.1.1.42, 4.1.1.-
   Oxalosuccinate + H+ -> CO2 + 2-Oxoglutarate  (cytosol)
   Genes: bcon:NL30_30865 or bpyr:ABD05_02670

13. Malate Dehydrogenase (Nad) (rxn34245_c), EC 1.1.1.299, 1.1.1.37
   NAD + L-Malate <-> NADH + Oxaloacetate + H+  (cytosol)
   Genes: bcon:NL30_07535